Glycolysis / Gluconeogenesis - Limnospira indica
KEGG pathway lix00010
Organism: Limnospira indica (Prokaryotes > Bacteria > Cyanobacteriota > Limnospira)
Genes are placed on KEGG's reference pathway by orthology. The organism may not use every step.
Only part of this genome's gene assignments is listed here.
Class: Metabolism > Carbohydrate metabolism

## Gluconeogenesis, oxaloacetate => fructose-6P (module M00003, complete in this genome)
(1) Oxaloacetate => Phosphoenolpyruvate. ATP + Oxaloacetate <=> ADP + Phosphoenolpyruvate + CO2 (R00341, EC 4.1.1.49). Catalysed by phosphoenolpyruvate carboxykinase (ATP): pckA (H2674_06110).
(2) Phosphoenolpyruvate <=> 2-Phospho-D-glycerate. 2-Phospho-D-glycerate <=> Phosphoenolpyruvate + H2O (R00658, EC 4.2.1.11). Catalysed by enolase 1/2/3: eno (H2674_05015).
(3) 2-Phospho-D-glycerate <=> 3-Phospho-D-glycerate (R01518, EC 5.4.2.12). Catalysed by 2,3-bisphosphoglycerate-independent phosphoglycerate mutase: H2674_13070.
(4) 3-Phospho-D-glycerate <=> 3-Phospho-D-glyceroyl phosphate. Reaction R01512.
(5) 3-Phospho-D-glyceroyl phosphate <=> D-Glyceraldehyde 3-phosphate. D-Glyceraldehyde 3-phosphate + Orthophosphate + NAD+ <=> 3-Phospho-D-glyceroyl phosphate + NADH + H+ (R01061, EC 1.2.1.12). Catalysed by glyceraldehyde 3-phosphate dehydrogenase (phosphorylating): gap (H2674_06455).
(6) D-Glyceraldehyde 3-phosphate <=> Glycerone phosphate. Reaction R01015.
(7) Glycerone phosphate + D-Glyceraldehyde 3-phosphate <=> D-Fructose 1,6-bisphosphate. D-Fructose 1,6-bisphosphate <=> Glycerone phosphate + D-Glyceraldehyde 3-phosphate (R01068, EC 4.1.2.13). Catalysed by fructose-bisphosphate aldolase, class II: fba (H2674_20380).
(8) D-Fructose 1,6-bisphosphate => D-Fructose 6-phosphate. D-Fructose 1,6-bisphosphate + H2O <=> D-Fructose 6-phosphate + Orthophosphate (R00762, EC 3.1.3.11). Catalysed by fructose-1,6-bisphosphatase I: fbp (H2674_27280); fructose-1,6-bisphosphatase II / sedoheptulose-1,7-bisphosphatase: glpX (H2674_03505).

## Pyruvate oxidation, pyruvate => acetyl-CoA (module M00307, complete in this genome)
(1) Pyruvate + Thiamin diphosphate => 2-(alpha-Hydroxyethyl)thiamine diphosphate. Pyruvate + Thiamin diphosphate <=> 2-(alpha-Hydroxyethyl)thiamine diphosphate + CO2 (R00014, EC 1.2.4.1). Catalysed by pyruvate dehydrogenase E1 component subunit alpha: pdhA (H2674_20650).
(2) 2-(alpha-Hydroxyethyl)thiamine diphosphate + Enzyme N6-(lipoyl)lysine <=> [Dihydrolipoyllysine-residue acetyltransferase] S-acetyldihydrolipoyllysine + Thiamin diphosphate (R03270, EC 1.2.4.1). Catalysed by pyruvate dehydrogenase E1 component subunit alpha: pdhA.
(3) [Dihydrolipoyllysine-residue acetyltransferase] S-acetyldihydrolipoyllysine <=> Acetyl-CoA + Enzyme N6-(dihydrolipoyl)lysine. Reaction R02569.
  Alternative to steps 1-3: Pyruvate => Acetyl-CoA. Pyruvate + CoA + NAD+ <=> Acetyl-CoA + CO2 + NADH + H+ (R00209, EC 1.2.1.104). Catalysed by pyruvate dehydrogenase E1 component subunit alpha: pdhA; dihydrolipoyl dehydrogenase: lpdA (H2674_14525). Alternatively: 2 Reduced ferredoxin + Acetyl-CoA + CO2 + 2 H+ <=> 2 Oxidized ferredoxin + Pyruvate + CoA (R01196, EC 1.2.7.1). Catalysed by pyruvate-ferredoxin/flavodoxin oxidoreductase: nifJ (H2674_20070). Alternatively: Pyruvate + CoA + Oxidized flavodoxin <=> Acetyl-CoA + CO2 + Reduced flavodoxin (R10866, EC 1.2.8.1). Catalysed by pyruvate-ferredoxin/flavodoxin oxidoreductase: nifJ.
(4) Enzyme N6-(dihydrolipoyl)lysine <=> Enzyme N6-(lipoyl)lysine. Enzyme N6-(dihydrolipoyl)lysine + NAD+ <=> Enzyme N6-(lipoyl)lysine + NADH + H+ (R07618, EC 1.8.1.4). Catalysed by dihydrolipoyl dehydrogenase: lpdA.

## Further reactions
  Phosphoenolpyruvate => Pyruvate. ATP + Pyruvate <=> ADP + Phosphoenolpyruvate (R00200, EC 2.7.1.40). Catalysed by pyruvate kinase: pyk (H2674_02455), pyk (H2674_12250).
  Acetate => Acetyl-CoA. ATP + Acetate + CoA <=> AMP + Diphosphate + Acetyl-CoA (R00235, EC 6.2.1.1). Catalysed by acetyl-CoA synthetase: acs (H2674_21180).
  Acetaldehyde <=> Acetate. Acetaldehyde + NAD+ + H2O <=> Acetate + NADH + H+ (R00710, EC 1.2.1.3). Catalysed by aldehyde dehydrogenase (NAD+): H2674_25505.
  Ethanol <=> Acetaldehyde. Ethanol + NAD+ <=> Acetaldehyde + NADH + H+ (R00754, EC 1.1.1.1). Catalysed by acetaldehyde dehydrogenase / alcohol dehydrogenase: adhE (H2674_12425), adhE (H2674_22395).
  D-Glucose 1-phosphate <=> alpha-D-Glucose 6-phosphate (R00959, EC 5.4.2.2). Catalysed by phosphoglucomutase: pgm (H2674_11990).

## Modules complete in this genome
  Glycolysis, core module involving three-carbon compounds (M00002)
  Gluconeogenesis, oxaloacetate => fructose-6P (M00003)
  Glycolysis (Embden-Meyerhof pathway), glucose => pyruvate (M00001)
  Pyruvate oxidation, pyruvate => acetyl-CoA (M00307)
